Pathway: Carotenoid biosynthesis - Rubrobacter marinus
KEGG pathway rmar00906
Organism: Rubrobacter marinus (Prokaryotes > Bacteria > Actinomycetota > Rubrobacter)
Derived from the reference map by orthology, which does not show that the pathway is active here.
Class: Metabolism > Metabolism of terpenoids and polyketides

[Zeaxanthin biosynthesis, lycopene => beta-carotene => zeaxanthin (module M01045, partly present)]
Step 1: Lycopene <=> gamma-Carotene (R05341, EC 5.5.1.19). Catalysed by lycopene beta-cyclase: GBA65_04420, GBA65_07865.
Step 2: gamma-Carotene <=> beta-Carotene (R03824, EC 5.5.1.19). Catalysed by lycopene beta-cyclase: GBA65_04420, GBA65_07865.
Step 3: beta-Carotene => beta-Cryptoxanthin. Reaction R07558. No gene is listed for this step.
Step 4: beta-Cryptoxanthin => Zeaxanthin. Reaction R07559. No gene is listed for this step.

[Further reactions]
Geranylgeranyl diphosphate => Prephytoene diphosphate. 2 Geranylgeranyl diphosphate <=> Diphosphate + Prephytoene diphosphate (R02065, EC 2.5.1.32). Catalysed by 15-cis-phytoene synthase: GBA65_14025.
Prephytoene diphosphate => 15-cis-Phytoene. Prephytoene diphosphate <=> Diphosphate + 15-cis-Phytoene (R04218, EC 2.5.1.32). Catalysed by 15-cis-phytoene synthase: GBA65_14025.
Bisanhydrobacterioruberin => Monoanhydrobacterioruberin. Monoanhydrobacterioruberin <=> Bisanhydrobacterioruberin + H2O (R12712, EC 4.2.1.161). Catalysed by bisanhydrobacterioruberin hydratase: GBA65_05160.
Monoanhydrobacterioruberin => Bacterioruberin. Bacterioruberin <=> Monoanhydrobacterioruberin + H2O (R12711, EC 4.2.1.161). Catalysed by bisanhydrobacterioruberin hydratase: GBA65_05160.
4,4'-Diapophytoene => 4,4'-Diaponeurosporene. 4,4'-Diapophytoene + 3 FAD <=> 4,4'-Diaponeurosporene + 3 FADH2 (R07653, EC 1.3.8.2). Catalysed by 4,4'-diapophytoene desaturase: crtI (GBA65_14020).
delta-Carotene <=> alpha-Carotene (R06962, EC 5.5.1.19). Catalysed by lycopene beta-cyclase: GBA65_04420, GBA65_07865.
Prephytoene diphosphate => 15-cis-Phytoene. Prephytoene diphosphate <=> all-trans-Phytoene + Diphosphate (R07270, EC 2.5.1.32). Catalysed by 15-cis-phytoene synthase: GBA65_14025.
all-trans-Neurosporene <=> beta-Zeacarotene (R04801, EC 5.5.1.19). Catalysed by lycopene beta-cyclase: GBA65_04420, GBA65_07865.
beta-Zeacarotene <=> 7,8-Dihydro-beta-carotene (R07856, EC 5.5.1.19). Catalysed by lycopene beta-cyclase: GBA65_04420, GBA65_07865.
4,4'-Diaponeurosporene => 4,4'-Diapolycopene. 4,4'-Diaponeurosporene + FAD <=> 4,4'-Diapolycopene + FADH2 (R09746, EC 1.3.8.2). Catalysed by 4,4'-diapophytoene desaturase: crtI.
